volatile benzenoid biosynthesis I (ester formation)

Organism: Phaseolus vulgaris
Source: CommonbeanCyc enzyme list, placed on PMN pathways by enzyme name (computationally predicted pathway/genome database)

Identifier: PWY-4203
Pathway class: Volatile Benzenoid Biosynthesis
Evidence in the reference record: author statement, experimental
References: PMID 15326281, 12732318, 9489012, 14617060, 12226525

Summary (from the reference record of this pathway):
General information: A broad variety of volatile ester compounds have been found to constitute components of complex cocktails in numerous plants emitted to serve in both reproductive and vegetative processes. More than 1.000 low-molecular-weight organic compounds have been identified to date [PMID 15326281], most of them components of floral scents. The flower volatiles function as pollinator attractants but may also be involved in defense mechanism, such as airborne signals to attract natural predators of herbivores [PMID 12732318], to directly repel herbivores or to activate defense-related genes in neighboring plants or healthy tissue in infected plants. Methylbenzoate, methylsalicylate, benzylbenzoate and benzylacetate are found and investigated in floral scents of Clarkia breweri and Arabidopsis thaliana. Together with cinnamoic esters, terpenoids, fatty acid derivatives, C5-branched compounds, and various nitrogen and sulfur containing compounds [PMID 15326281] benzenoid esters form the core of physiologically active volatiles in plants. Certain volatiles such as methylsalicylate and methyl jasmonate (jasmonic acid biosynthesis) are also thought to be involved in cell-to-cell signaling. Special information: The acetyl CoA:acetyl alcohol acetyltransferase (BEAT) catalyzes the formation of benzylacetate in Clarkia breweri which represents 20 to 40% of the total scent output of this plant. Two other major volatiles benzylbenzoate and methylsalicylate account for 5% each of the scent [PMID 9489012]. In Arabidopsis thaliana the emission of methylsalicylate and methylbenzoate has been observed as a response to biotic and abiotic stress. The enzyme(s) catalyzing those reactions SAMT (salicylic acid methyltransferase) and BAMT (benzoic acid methyltransferase) - together with the THeobromine synthase termed as SABATH family - represent a structural related group with no significant sequence similarity to other methyltransferases. The Arabidopsis thaliana gene AtBSMT1 and its ortholog in Arabidopsis lyrata (AlBSMT1) can use both substrates (salicylic acid, benzoic acid) but express different substrate affinities [PMID 14617060]. Benzoyl-coenzyme A (CoA):benzyl alcohol benzoyl transferase (BEBT) identified from Clarkia breweri catalyzes the formation of benzylbenzoate (a major volatile) with a broader substrate specificity towards other alcohols and acetyl CoAs. Interestingly, the most similar protein to BEBT found in Arabidopsis does not accept benzoyl CoA but catalyzes the formation of cis-3-hexen-1-yl acetate, another green-leaf volatile using acetyl CoA as substrate [PMID 12226525].

Reaction steps:
1. benzyl alcohol + acetyl-CoA => benzyl acetate + coenzyme A (EC 2.3.1.224; RXN-6762)
   no enzyme is linked to this step in the database
2. benzyl alcohol + benzoyl-CoA => benzyl benzoate + coenzyme A (EC 2.3.1.196; RXN-6724)
   enzyme: benzoyl-CoA:benzyl alcohol benzoyltransferase, encoded by Phvul.006G098600, Phvul.007G280800, Phvul.006G098800, Phvul.006G098400, Phvul.006G098900, Phvul.002G123400, Phvul.006G098700, Phvul.006G098300, Phvul.006G098500
3. S-adenosyl-L-methionine + salicylate => methylsalicylate + S-adenosyl-L-homocysteine (EC 2.1.1.274; RXN-6723)
   enzyme: salicylate 1-O-methyltransferase, encoded by Phvul.003G256100, Phvul.003G039900, Phvul.003G255801, Phvul.010G062100, Phvul.003G255900, Phvul.003G256000, Phvul.003G256300
4. S-adenosyl-L-methionine + benzoate => methyl benzoate + S-adenosyl-L-homocysteine (EC 2.1.1.273; RXN-6722)
   enzyme: S-adenosyl-L-methionine:benzoic acid carboxymethyltransferase, encoded by Phvul.003G039900

Genes (16): Phvul.006G098600, Phvul.007G280800, Phvul.006G098800, Phvul.006G098400, Phvul.006G098900, Phvul.002G123400, Phvul.006G098700, Phvul.006G098300, Phvul.006G098500, Phvul.003G256100, Phvul.003G039900, Phvul.003G255801, Phvul.010G062100, Phvul.003G255900, Phvul.003G256000, Phvul.003G256300
